Dioxin degradation - Sporosarcina thermotolerans
KEGG pathway stho00621
Organism: Sporosarcina thermotolerans (Prokaryotes > Bacteria > Bacilli > Sporosarcina)
The steps and any description are KEGG's general ones. This genome's genes are matched to them by orthology.
Only part of this genome's gene assignments is listed here.
Class: Metabolism > Xenobiotics biodegradation and metabolism

Reactions
  2-Hydroxymuconate <=> gamma-Oxalocrotonate (R03966, EC 5.3.2.6). Catalysed by 4-oxalocrotonate tautomerase: QNH10_00490.
